Protoporphyrin-IX biosynthesis in Salana multivorans

Class: Porphyrin-containing compound metabolism. Proteins placed by automatic annotation (unreviewed entries).

Sub-pathway: 5-aminolevulinate from L-glutamyl-tRNA(Glu)
Step 1 of 2: glutamyl-tRNA reductase (EC 1.2.1.70). Genes: hemA (EDD28_1380, A0A3N2DAH9)
  (S)-4-amino-5-oxopentanoate + tRNA(Glu) + NADP(+) = L-glutamyl-tRNA(Glu) + NADPH + H(+) [RHEA:12344]
Step 2 of 2: glutamate-1-semialdehyde 2,1-aminomutase (EC 5.4.3.8). Genes: hemL (EDD28_1388, A0A3N2DAI4)
  (S)-4-amino-5-oxopentanoate = 5-aminolevulinate [RHEA:14265]

Sub-pathway: coproporphyrinogen-III from 5-aminolevulinate
Step 1 of 4: porphobilinogen synthase (EC 4.2.1.24). Genes: EDD28_1387 (A0A3N2DAG3)
  2 5-aminolevulinate = porphobilinogen + 2 H2O + H(+) [RHEA:24064]
Step 3 of 4: uroporphyrinogen-III synthase (EC 4.2.1.75). Genes: EDD28_1386 (A0A3N2DAH2)
  hydroxymethylbilane = uroporphyrinogen III + H2O [RHEA:18965]
Step 4 of 4: uroporphyrinogen decarboxylase (EC 4.1.1.37). Genes: hemE (EDD28_1381, A0A3N2DAG9)
  uroporphyrinogen III + 4 H(+) = coproporphyrinogen III + 4 CO2 [RHEA:19865]
